L-lysine biosynthesis via DAP pathway in Streptomyces bathyalis

Class: Amino-acid biosynthesis. Proteins placed by automatic annotation (unreviewed entries).

Sub-pathway: (S)-tetrahydrodipicolinate from L-aspartate
Step 1 of 4: aspartate kinase (EC 2.7.2.4). Genes: G4Z16_14470 (A0A7T1T6Q6)
  L-aspartate + ATP = 4-phospho-L-aspartate + ADP [RHEA:23776]
Step 2 of 4: aspartate-semialdehyde dehydrogenase (EC 1.2.1.11). Genes: asd (G4Z16_27810, A0A7T1TAU8)
  L-aspartate 4-semialdehyde + phosphate + NADP(+) = 4-phospho-L-aspartate + NADPH + H(+) [RHEA:24284]
Step 3 of 4: 4-hydroxy-tetrahydrodipicolinate synthase (EC 4.3.3.7). Genes: dapA (G4Z16_05455, A0A7T1T3V7), dapA (G4Z16_15255, A0A7T1TCZ3), dapA (G4Z16_07310, A0A7T1WR86)
  L-aspartate 4-semialdehyde + pyruvate = (2S,4S)-4-hydroxy-2,3,4,5-tetrahydrodipicolinate + H2O + H(+) [RHEA:34171]
Step 4 of 4: 4-hydroxy-tetrahydrodipicolinate reductase (EC 1.17.1.8). Genes: dapB (G4Z16_01750, A0A7T1T2Q4), dapB (G4Z16_07335, A0A7T1T4I8)
  (S)-2,3,4,5-tetrahydrodipicolinate + NAD(+) + H2O = (2S,4S)-4-hydroxy-2,3,4,5-tetrahydrodipicolinate + NADH + H(+) [RHEA:35323]
  (S)-2,3,4,5-tetrahydrodipicolinate + NADP(+) + H2O = (2S,4S)-4-hydroxy-2,3,4,5-tetrahydrodipicolinate + NADPH + H(+) [RHEA:35331]

Sub-pathway: LL-2,6-diaminopimelate from (S)-tetrahydrodipicolinate (succinylase route)
Step 1 of 3: 2,3,4,5-tetrahydropyridine-2,6-dicarboxylate N-succinyltransferase (EC 2.3.1.117). Genes: dapD (G4Z16_27090, A0A7T1TAM8)
  (S)-2,3,4,5-tetrahydrodipicolinate + succinyl-CoA + H2O = (S)-2-succinylamino-6-oxoheptanedioate + CoA [RHEA:17325]
Step 3 of 3: succinyl-diaminopimelate desuccinylase (EC 3.5.1.18). Genes: G4Z16_31255 (A0A7T1TBW9)
  N-succinyl-(2S,6S)-2,6-diaminopimelate + H2O = (2S,6S)-2,6-diaminopimelate + succinate [RHEA:22608]

Sub-pathway: DL-2,6-diaminopimelate from LL-2,6-diaminopimelate
Step 1 of 1: diaminopimelate epimerase (EC 5.1.1.7). Genes: dapF (G4Z16_07030, A0A7T1WR72)
  (2S,6S)-2,6-diaminopimelate = meso-2,6-diaminopimelate [RHEA:15393]

Sub-pathway: L-lysine from DL-2,6-diaminopimelate
Step 1 of 1: diaminopimelate decarboxylase (EC 4.1.1.20). Genes: lysA (G4Z16_09215, A0A7T1WRV3)
  meso-2,6-diaminopimelate + H(+) = L-lysine + CO2 [RHEA:15101]
